Organism: Pistricoccus aurantiacus. Proteins placed by automatic annotation (unreviewed entries).

Sub-pathway: GMP from XMP (L-Gln route)
Step 1 of 1: GMP synthase (glutamine-hydrolyzing) (EC 6.3.5.2). Genes: guaA (FGL86_01630, A0A5B8SMC6)
  XMP + L-glutamine + ATP + H2O = GMP + L-glutamate + AMP + diphosphate + 2 H(+) [RHEA:11680]

Pathway: GMP biosynthesis (purine metabolism) in Pistricoccus aurantiacus.
